7-cyano-7-deazaguanine biosynthesis in Acinetobacter kookii

Class: Purine metabolism. Proteins placed by automatic annotation (unreviewed entries).

Member: 6-carboxytetrahydropterin synthase (EC 4.1.2.50). Genes: SAMN05421732_101267 (A0A1G6GUD4)
  7,8-dihydroneopterin 3'-triphosphate + H2O = 6-carboxy-5,6,7,8-tetrahydropterin + triphosphate + acetaldehyde + 2 H(+) [RHEA:27966]
Member: 7-carboxy-7-deazaguanine synthase (EC 4.3.99.3). Genes: queE (SAMN05421732_101558, A0A1G6H0M4)
  6-carboxy-5,6,7,8-tetrahydropterin + H(+) = 7-carboxy-7-carbaguanine + NH4(+) [RHEA:27974]
Member: 7-cyano-7-deazaguanine synthase (EC 6.3.4.20). Genes: queC (SAMN05421732_101559, A0A1G6H0T5)
  7-carboxy-7-carbaguanine + NH4(+) + 2 ATP = 7-cyano-7-carbaguanine + 2 AMP + 2 diphosphate + 2 H(+) [RHEA:27982]
